# Benzoate degradation - Luteibacter sp. E-22
KEGG pathway luz00362
Organism: Luteibacter sp. E-22 (Prokaryotes > Bacteria > other Gammaproteobacteria > Luteibacter)
Derived from the reference map by orthology, which does not show that the pathway is active here.
Only part of this genome's gene assignments is listed here.
Class: Metabolism > Xenobiotics biodegradation and metabolism

## Reactions
3-Oxoadipyl-CoA => Succinyl-CoA + Acetyl-CoA. Succinyl-CoA + Acetyl-CoA <=> CoA + 3-Oxoadipyl-CoA (R00829, EC 2.3.1.16). Catalysed by acetyl-CoA acyltransferase: ACN9M2_10555.
3-Oxopimeloyl-CoA => Glutaryl-CoA. 3-Oxopimeloyl-CoA + CoA <=> Glutaryl-CoA + Acetyl-CoA (R05586, EC 2.3.1.16). Catalysed by acetyl-CoA acyltransferase: ACN9M2_10555.
Acetoacetyl-CoA => Acetyl-CoA. 2 Acetyl-CoA <=> CoA + Acetoacetyl-CoA (R00238, EC 2.3.1.16). Catalysed by acetyl-CoA acyltransferase: ACN9M2_10555.
